Organism: Decorospora gaudefroyi. Proteins placed by automatic annotation (unreviewed entries).

Member: sphingolipid 4-desaturase (EC 1.14.19.17). Genes: BDW02DRAFT_591703 (A0A6A5K2U7)
  an N-acylsphinganine + 2 Fe(II)-[cytochrome b5] + O2 + 2 H(+) = an N-acylsphing-4-enine + 2 Fe(III)-[cytochrome b5] + 2 H2O [RHEA:46544]
Other members. Genes: BDW02DRAFT_572649 (A0A6A5K206), BDW02DRAFT_573582 (A0A6A5K559), BDW02DRAFT_394064 (A0A6A5KDT6)

Pathway: sphingolipid metabolism (lipid metabolism) in Decorospora gaudefroyi.
